Solute transport > primary active transport > P-type ATPase superfamily > P2 family > P2A-type calcium cation-transporting ATPase (ECA)
Schrenkiella parvula, MapMan bin assignment (PLAZA 5.0)

Identifier: 24.1.2.2.1
Parent bin: Solute transport > primary active transport > P-type ATPase superfamily > P2 family

Genes assigned to this bin (4):
- Sp1g08760
- Sp1g06400
- Sp6g01220
- SpUn0899_0010
